A KEGG organism pathway
Organism: Cellulophaga omnivescoria (Prokaryotes > Bacteria > Bacteroidota > Cellulophaga)
The steps and any description are KEGG's general ones. This genome's genes are matched to them by orthology.
Only part of this genome's gene assignments is listed here.

## Genes
  groL (PBN93_03830): chaperonin GroEL [K04077; EC 5.6.1.7]
  htpG (PBN93_02480): molecular chaperone HtpG [K04079]

Name of this pathway: Integrated stress response (ISR) signaling pathway - Cellulophaga omnivescoria
KEGG pathway comn04156
Class: Cellular Processes > Cell growth and death
